Pyrimidine metabolism - Saccharolobus solfataricus P2
KEGG pathway sso00240
Organism: Saccharolobus solfataricus P2 (Prokaryotes > Archaea > Thermoproteota > Saccharolobus)
Derived from the reference map by orthology, which does not show that the pathway is active here.
Class: Metabolism > Nucleotide metabolism

## De novo pyrimidine biosynthesis, glutamine (+ PRPP) => UMP (module M00051, complete in this genome)
1) L-Glutamine => Carbamoyl phosphate. 2 ATP + L-Glutamine + HCO3- + H2O <=> 2 ADP + Orthophosphate + L-Glutamate + Carbamoyl phosphate (R00575, EC 6.3.5.5). Catalysed by carbamoyl-phosphate synthase large subunit: carB (SSO0641); carbamoyl-phosphate synthase small subunit: carA (SSO0640).
2) Carbamoyl phosphate => N-Carbamoyl-L-aspartate. Carbamoyl phosphate + L-Aspartate <=> Orthophosphate + N-Carbamoyl-L-aspartate (R01397, EC 2.1.3.2). Catalysed by aspartate carbamoyltransferase catalytic subunit: pyrB (SSO0614); aspartate carbamoyltransferase regulatory subunit: pyrI (SSO0613).
3) N-Carbamoyl-L-aspartate <=> (S)-Dihydroorotate. (S)-Dihydroorotate + H2O <=> N-Carbamoyl-L-aspartate (R01993, EC 3.5.2.3). Catalysed by dihydroorotase: pyrC (SSO0611).
4) (S)-Dihydroorotate <=> Orotate. (S)-Dihydroorotate + Fumarate <=> Orotate + Succinate (R01867, EC 1.3.98.1). Catalysed by dihydroorotate dehydrogenase (fumarate): pyrD (SSO0610).
5) Orotate + 5-Phospho-alpha-D-ribose 1-diphosphate <=> Orotidine 5'-phosphate. Orotidine 5'-phosphate + Diphosphate <=> Orotate + 5-Phospho-alpha-D-ribose 1-diphosphate (R01870, EC 2.4.2.10). Catalysed by orotate phosphoribosyltransferase: pyrE (SSO0615).
6) Orotidine 5'-phosphate => UMP. Orotidine 5'-phosphate <=> UMP + CO2 (R00965, EC 4.1.1.23). Catalysed by orotidine-5'-phosphate decarboxylase: pyrF (SSO0616).

## Pyrimidine ribonucleotide biosynthesis, UMP => UDP/UTP,CDP/CTP (module M00052, complete in this genome)
1) UMP <=> UDP. ATP + UMP <=> ADP + UDP (R00158, EC 2.7.4.22). Catalysed by uridylate kinase: pyrH (SSO0976).
2) UDP <=> UTP. ATP + UDP <=> ADP + UTP (R00156, EC 2.7.4.6). Catalysed by nucleoside-diphosphate kinase: ndk (SSO0230).
3) UTP => CTP. ATP + UTP + Ammonia <=> ADP + Orthophosphate + CTP (R00571, EC 6.3.4.2). Catalysed by CTP synthase: pyrG (SSO0201). Alternatively: ATP + UTP + L-Glutamine + H2O <=> ADP + Orthophosphate + CTP + L-Glutamate (R00573, EC 6.3.4.2). Catalysed by CTP synthase: pyrG.
4) CTP <=> CDP. ATP + CDP <=> ADP + CTP (R00570, EC 2.7.4.6). Catalysed by nucleoside-diphosphate kinase: ndk.

## Deoxyribonucleotide biosynthesis, ADP/GDP/CDP/UDP => dATP/dGTP/dCTP/dUTP (module M00053, complete in this genome)
1) ADP => dADP. dADP + Thioredoxin disulfide + H2O <=> Thioredoxin + ADP (R02017, EC 1.17.4.1). Catalysed by ribonucleoside-diphosphate reductase alpha chain: nrd (SSO0929); ribonucleoside-diphosphate reductase beta chain: nrdB (SSO2498).
2) dADP => dATP. ATP + dADP <=> ADP + dATP (R01137, EC 2.7.4.6). Catalysed by nucleoside-diphosphate kinase: ndk.
3) New starting compound: GDP => dGDP. dGDP + Thioredoxin disulfide + H2O <=> GDP + Thioredoxin (R02019, EC 1.17.4.1). Catalysed by ribonucleoside-diphosphate reductase alpha chain: nrd; ribonucleoside-diphosphate reductase beta chain: nrdB.
4) dGDP => dGTP. ATP + dGDP <=> ADP + dGTP (R01857, EC 2.7.4.6). Catalysed by nucleoside-diphosphate kinase: ndk.
5) New starting compound: CDP => dCDP. dCDP + Thioredoxin disulfide + H2O <=> Thioredoxin + CDP (R02024, EC 1.17.4.1). Catalysed by ribonucleoside-diphosphate reductase alpha chain: nrd; ribonucleoside-diphosphate reductase beta chain: nrdB.
6) dCDP <=> dCTP. ATP + dCDP <=> ADP + dCTP (R02326, EC 2.7.4.6). Catalysed by nucleoside-diphosphate kinase: ndk.
7) New starting compound: UDP => dUDP. dUDP + Thioredoxin disulfide + H2O <=> Thioredoxin + UDP (R02018, EC 1.17.4.1). Catalysed by ribonucleoside-diphosphate reductase alpha chain: nrd; ribonucleoside-diphosphate reductase beta chain: nrdB.
8) dUDP <=> dUTP. ATP + dUDP <=> ADP + dUTP (R02331, EC 2.7.4.6). Catalysed by nucleoside-diphosphate kinase: ndk.

## Pyrimidine deoxyribonucleotide biosynthesis, UDP => dTTP (module M00938, partly present)
1) UDP => dUDP. Reaction R02018 (nrd, nrdB), as in step 7 of module M00053.
2) dUDP <=> dUTP. Reaction R02331 (ndk), as in step 8 of module M00053.
3) dUTP => dUMP. Reaction R02100. No gene is listed for this step.
4) dUMP => dTMP. 5,10-Methylenetetrahydrofolate + dUMP + NADPH + H+ <=> Tetrahydrofolate + dTMP + NADP+ (R06613, EC 2.1.1.148). Catalysed by thymidylate synthase (FAD): SSO0321.
5) dTMP => dTDP. ATP + dTMP <=> ADP + dTDP (R02094, EC 2.7.4.9). Catalysed by dTMP kinase: tmK-1 (SSO0780), SSO1191, tmK-2 (SSO1192).
6) dTDP <=> dTTP. ATP + dTDP <=> ADP + dTTP (R02093, EC 2.7.4.6). Catalysed by nucleoside-diphosphate kinase: ndk.

## Further reactions
  3-Ureidopropionate => beta-Alanine. 3-Ureidopropionate + H2O <=> beta-Alanine + CO2 + Ammonia (R00905, EC 3.5.1.6). Catalysed by beta-ureidopropionase / N-carbamoyl-L-amino-acid hydrolase: amaB (SSO2719).
  (R)-3-Ureidoisobutyrate => (R)-3-Amino-2-methylpropanoate. (R)-3-Ureidoisobutyrate + H2O <=> (R)-3-Amino-2-methylpropanoate + CO2 + Ammonia (R04666, EC 3.5.1.6). Catalysed by beta-ureidopropionase / N-carbamoyl-L-amino-acid hydrolase: amaB.
  Uracil => UMP. UMP + Diphosphate <=> Uracil + 5-Phospho-alpha-D-ribose 1-diphosphate (R00966, EC 2.4.2.9). Catalysed by uracil phosphoribosyltransferase: upP (SSO0231).
  dUMP => dUDP. ATP + dUMP <=> ADP + dUDP (R02098, EC 2.7.4.9). Catalysed by dTMP kinase: tmK-1, SSO1191, tmK-2.
  Cytosine => Uracil. Cytosine + H2O <=> Uracil + Ammonia (R00974, EC 3.5.4.1). Catalysed by cytosine/creatinine deaminase: codA (SSO2770).
  CMP <=> CDP. ATP + CMP <=> ADP + CDP (R00512, EC 2.7.4.25). Catalysed by CMP/dCMP kinase: cmK (SSO0692).
  dCMP <=> dCDP. ATP + dCMP <=> ADP + dCDP (R01665, EC 2.7.4.25). Catalysed by CMP/dCMP kinase: cmK.
  2'-Deoxy-5-hydroxymethylcytidine-5'-diphosphate => 2'-Deoxy-5-hydroxymethylcytidine-5'-triphosphate. 2'-Deoxy-5-hydroxymethylcytidine-5'-diphosphate + ATP <=> 2'-Deoxy-5-hydroxymethylcytidine-5'-triphosphate + ADP (R00139, EC 2.7.4.6). Catalysed by nucleoside-diphosphate kinase: ndk.
  dCTP => dUTP. dCTP + H2O <=> dUTP + Ammonia (R02325, EC 3.5.4.13). Catalysed by dCTP deaminase: dcD-1 (SSO0190), dcD-2 (SSO2954).
  5-Methylcytosine => Thymine. 5-Methylcytosine + H2O <=> Thymine + Ammonia (R01411, EC 3.5.4.1). Catalysed by cytosine/creatinine deaminase: codA.

## Compounds on the reference map, across all species
UDP; DNA; RNA; CMP; CTP; L-Glutamine; UTP; Urea; beta-Alanine; UMP; Uracil; CDP; 5-Phospho-alpha-D-ribose 1-diphosphate; Carbamoyl phosphate; Thymine; Thymidine; 3-Oxopropanoate; dCMP; Orotate; Uridine; (S)-Dihydroorotate; dTDP; dTMP; dUMP; Cytosine; Malonate; 5,6-Dihydrouracil; N-Carbamoyl-L-aspartate; dCTP; dTTP; dUTP; Cytidine; Deoxyuridine; 2-Deoxy-D-ribose 1-phosphate; dCDP; Barbiturate; Deoxycytidine; 3',5'-Cyclic CMP; 3-Hydroxypropanoate; Orotidine 5'-phosphate; Pseudouridine 5'-phosphate; (R)-3-Amino-2-methylpropanoate; dUDP; 3'-UMP; Carbamate; Pseudouridine; Methylmalonate; 2',3'-Cyclic CMP; 2',3'-Cyclic UMP; 5-Methylcytosine; 3-Ureidopropionate; 5-Hydroxymethyldeoxycytidylate; 5-Methylbarbiturate; 3'-CMP; P1,P4-Bis(5'-uridyl) tetraphosphate; 2'-Deoxy-5-hydroxymethylcytidine-5'-diphosphate; 2'-Deoxy-5-hydroxymethylcytidine-5'-triphosphate; 3-Oxo-3-ureidopropanoate; (Z)-3-Ureidoacrylate peracid; (Z)-3-Peroxyaminoacrylate; Aminoacrylate; Ureidoacrylate; 3-Oxo-3-ureidoisobutyrate; (R)-5,6-Dihydrothymine; (R)-3-Ureidoisobutyrate; 3',5'-Cyclic UMP

## Modules complete in this genome
  De novo pyrimidine biosynthesis, glutamine (+ PRPP) => UMP (M00051)
  Pyrimidine ribonucleotide biosynthesis, UMP => UDP/UTP,CDP/CTP (M00052)
  Deoxyribonucleotide biosynthesis, ADP/GDP/CDP/UDP => dATP/dGTP/dCTP/dUTP (M00053)

## Related pathways
  Pentose phosphate pathway; Arginine biosynthesis; Alanine, aspartate and glutamate metabolism; Valine, leucine and isoleucine degradation; beta-Alanine metabolism
